Target: Nkx2-3
Organism: Mus musculus (translated from human by orthology)
Evidence: text mining, prediction, high-throughput screens or automatic expansion of pathway diagrams; not curated as such by hand
Identifier: P97334
Protein name: Homeobox protein Nkx-2.3

Text-mined or predicted regulation:
1. Nfatc1 induces transcription of Nkx2-3 [IntAct, DoRothEA confidence D; PMID 21803625]
2. Nfatc2 (Nuclear factor of activated T-cells, cytoplasmic 2) induces transcription of Nkx2-3 [ExTRI; PMID 21803625]
3. Transcription factors without a cited paper, each regulates transcription of Nkx2-3: Ctbp2, Suz12, Tcf12 [ENCODE-proximal]; Ctcf, E2f1, Egr1, Foxa1, Mitf, Prdm14, Stat1, Tfap2c [PAZAR, DoRothEA confidence D]